# Esco2
Organism: Rattus norvegicus (translated from human by orthology)
Identifier: A0A096MJS9

Regulation collected from pathway and interaction resources:
Signalling regulators without a cited paper, each inhibits Esco2: Hdac8 [KEGG-MEDICUS]
Znf143 (Zinc finger protein 143) induces transcription of Esco2 [DoRothEA-A, HOCOMOCO, HTRI, HTRIdb, JASPAR, TRRUST, DoRothEA confidence A; PMID 20116366]